Osmoregulated periplasmic glucan (OPG) biosynthesis in Cystobacter ferrugineus

Class: Glycan metabolism. Proteins placed by automatic annotation (unreviewed entries).

Other members. Genes: BON30_20485 (A0A1L9B8R1)
